Organism: Brassica napus
Source: PlantRegMap
Method: promoter motif matches that lie in conserved elements or pass the FunTFBS conservation filter

Targets with a functional binding site (FunTFBS) (1581):
BnaA01g00580D BnaA01g01680D BnaA01g01780D BnaA01g01790D BnaA01g01980D BnaA01g01990D BnaA01g02130D BnaA01g02220D BnaA01g02370D BnaA01g02530D BnaA01g02940D BnaA01g03510D BnaA01g04700D BnaA01g05240D BnaA01g05510D BNAA01G05920D BnaA01g06180D BnaA01g06270D BnaA01g06350D BnaA01g06420D BNAA01G06990D BNAA01G07090D BnaA01g07150D BnaA01g07160D BnaA01g08260D
BnaA01g08640D BnaA01g11350D BnaA01g12450D BnaA01g12540D BnaA01g13330D BnaA01g13540D BnaA01g13740D BnaA01g14320D BnaA01g14470D BnaA01g14480D BnaA01g14850D BnaA01g14930D BnaA01g15590D BnaA01g16900D BnaA01g17570D BNAA01G17580D BnaA01g19090D BnaA01g19160D BnaA01g19750D BnaA01g20430D BnaA01g20490D BnaA01g21430D BnaA01g22240D BnaA01g22670D BnaA01g22970D
BnaA01g23420D BnaA01g24420D BnaA01g24690D BnaA01g24890D BnaA01g25390D BnaA01g25400D BnaA01g26170D BnaA01g26310D BnaA01g26340D BnaA01g26790D BnaA01g27060D BnaA01g27090D BnaA01g27470D BnaA01g27480D BnaA01g27950D BnaA01g28260D BnaA01g28630D BnaA01g28700D BnaA01g28970D BnaA01g29610D BnaA01g29630D BnaA01g29700D BnaA01g31360D BNAA01G31890D BnaA01g32140D
BnaA01g32150D BnaA01g32340D BnaA01g33640D BnaA01g34020D BnaA01g34480D BnaA01g34710D BnaA01g34920D BnaA01g36620D BnaA01g37130D BnaA02g00780D BnaA02g01280D BnaA02g01660D BnaA02g01780D BnaA02g02310D BnaA02g02530D BnaA02g02620D BnaA02g02820D BnaA02g03190D BnaA02g03260D BnaA02g03270D BnaA02g06860D BnaA02g06870D BNAA02G07210D BnaA02g07900D BnaA02g08940D
BnaA02g09800D BnaA02g10320D BnaA02g10980D BnaA02g12810D BnaA02g13350D BnaA02g14220D BnaA02g14460D BnaA02g14590D BnaA02g15750D BnaA02g16300D BnaA02g16970D BnaA02g17450D BnaA02g18690D BnaA02g19020D BnaA02g20670D BnaA02g21130D BnaA02g21960D BnaA02g25070D BnaA02g25420D BnaA02g26080D BNAA02G28700D BnaA02g28730D BnaA02g29670D BNAA02G30190D BnaA02g30600D
BnaA02g33070D BnaA02g33650D BnaA02g34120D BnaA02g34580D BnaA02g34760D BnaA02g34800D BnaA02g34890D BnaA03g00430D BnaA03g00440D BnaA03g00760D BnaA03g01250D BnaA03g03130D BnaA03g03180D BnaA03g03220D BnaA03g03400D BnaA03g04990D BNAA03G05000D BnaA03g05290D BnaA03g05320D BNAA03G07400D BnaA03g08310D BnaA03g09170D BnaA03g09920D BnaA03g10200D BnaA03g10470D
BnaA03g11310D BnaA03g12660D BnaA03g13240D BNAA03G13370D BnaA03g14260D BnaA03g14720D BnaA03g14740D BnaA03g15220D BnaA03g15390D BnaA03g15760D BnaA03g17120D BnaA03g17790D BnaA03g17820D BnaA03g17840D BNAA03G18410D BnaA03g18710D BnaA03g18760D BnaA03g19120D BnaA03g19350D BnaA03g20100D BnaA03g21860D BnaA03g23500D BnaA03g23910D BnaA03g24640D BnaA03g25540D
BnaA03g26050D BnaA03g26540D BnaA03g26760D BnaA03g26810D BnaA03g26870D BnaA03g28190D BnaA03g29700D BnaA03g30570D BnaA03g30970D BnaA03g31660D BnaA03g33730D BnaA03g33790D BnaA03g33970D BnaA03g34490D BnaA03g36010D BnaA03g36630D BnaA03g36850D BnaA03g36950D BnaA03g37200D BnaA03g37720D BnaA03g37770D BnaA03g38510D BnaA03g39660D BnaA03g40170D BnaA03g40300D
BNAA03G41040D BNAA03G42430D BnaA03g42440D BnaA03g43130D BnaA03g43280D BnaA03g43290D BnaA03g43680D BnaA03g44400D BnaA03g44730D BnaA03g45630D BnaA03g46130D BnaA03g47010D BnaA03g47520D BnaA03g47530D BnaA03g47660D BnaA03g47670D BnaA03g47820D BnaA03g48040D BnaA03g50190D BNAA03G50790D BnaA03g51070D BNAA03G51280D BnaA03g52010D BnaA03g52950D BnaA03g53770D
BnaA03g53780D BnaA03g54900D BnaA03g55000D BnaA03g55280D BnaA03g55690D BnaA03g56490D BnaA03g57170D BnaA03g57280D BnaA03g57480D BnaA03g57840D BnaA03g57960D BNAA03G58470D BnaA04g00030D BnaA04g00660D BnaA04g01050D BnaA04g03980D BnaA04g04010D BnaA04g04280D BnaA04g04820D BnaA04g09410D BnaA04g09420D BnaA04g10530D BnaA04g10610D BnaA04g10710D BnaA04g10820D
BnaA04g11900D BnaA04g11970D BnaA04g12590D BnaA04g12670D BnaA04g12720D BnaA04g13630D BnaA04g13810D BNAA04G13820D BnaA04g14390D BnaA04g14400D BnaA04g14860D BnaA04g14920D BnaA04g17300D BnaA04g18890D BnaA04g18900D BnaA04g19200D BnaA04g20160D BnaA04g20710D BnaA04g20890D BnaA04g21250D BnaA04g21270D BnaA04g21660D BnaA04g21870D BnaA04g23010D BnaA04g23020D
BnaA04g23730D BnaA04g24360D BnaA04g25800D BnaA04g26090D BnaA04g26190D BnaA04g26370D BnaA04g26380D BnaA04g26460D BnaA04g26520D BnaA04g26750D BnaA04g27190D BnaA04g27290D BnaA04g28820D BnaA04g29310D BnaA04g29610D BnaA04g29680D BnaA05g01090D BnaA05g01520D BnaA05g01880D BnaA05g03180D BnaA05g04860D BnaA05g05200D BnaA05g05280D BnaA05g05290D BnaA05g05760D
BnaA05g05840D BnaA05g07230D BnaA05g07720D BnaA05g09180D BnaA05g10580D BnaA05g10920D BnaA05g11060D BnaA05g11390D BnaA05g11530D BnaA05g11810D BnaA05g12410D BnaA05g12950D BnaA05g16130D BnaA05g16640D BnaA05g17250D BnaA05g17460D BnaA05g17570D BnaA05g18810D BnaA05g18830D BnaA05g20490D BnaA05g21130D BnaA05g21210D BnaA05g23020D BnaA05g23070D BnaA05g23350D
BnaA05g23550D BnaA05g24390D BnaA05g24400D BnaA05g25130D BnaA05g25450D BnaA05g25740D BnaA05g26030D BnaA05g26110D BnaA05g27490D BnaA05g28090D BnaA05g28530D BnaA05g28550D BnaA05g28560D BnaA05g29350D BnaA05g29360D BnaA05g32260D BnaA05g32270D BnaA05g32280D BnaA05g33000D BnaA05g34100D BnaA05g34490D BnaA05g34530D BnaA05g34600D BnaA05g34620D BnaA05g34840D
BnaA05g34870D BnaA05g35240D BnaA05g35250D BnaA05g35730D BnaA05g36410D BnaA05g36420D BnaA05g36520D BnaA06g00600D BnaA06g00780D BnaA06g01680D BnaA06g01690D BnaA06g01730D BnaA06g02370D BnaA06g02810D BnaA06g04500D BnaA06g05690D BnaA06g05800D BnaA06g06370D BnaA06g06480D BnaA06g06760D BnaA06g07050D BnaA06g07140D BnaA06g07310D BnaA06g08130D BnaA06g08600D
BnaA06g08830D BnaA06g08840D BnaA06g09070D BnaA06g09360D BnaA06g10000D BnaA06g10010D BnaA06g11250D BnaA06g11530D BnaA06g11540D BnaA06g12400D BnaA06g12890D BnaA06g13700D BnaA06g13890D BNAA06G14220D BNAA06G14310D BnaA06g14320D BnaA06g15260D BnaA06g15400D BnaA06g15580D BnaA06g16600D BnaA06g19760D BnaA06g21300D BnaA06g21330D BnaA06g22190D BNAA06G23320D
BnaA06g23330D BnaA06g23380D BnaA06g23730D BnaA06g24040D BNAA06G24050D BnaA06g24680D BnaA06g25550D BnaA06g25890D BnaA06g26010D BnaA06g26590D BnaA06g26660D BnaA06g26820D BnaA06g27280D BnaA06g27380D BnaA06g28440D BnaA06g28660D BnaA06g28800D BnaA06g31060D BnaA06g32320D BnaA06g32520D BnaA06g32530D BnaA06g35210D BnaA06g35220D BnaA06g35540D BnaA06g36320D
BnaA06g36350D BnaA06g37010D BnaA06g37230D BnaA06g38840D BnaA06g39590D BnaA06g39610D BnaA06g39900D BnaA06g40940D BnaA07g00480D BnaA07g02300D BnaA07g03060D BnaA07g03640D BnaA07g03740D BnaA07g04120D BnaA07g04280D BnaA07g04870D BnaA07g05020D BnaA07g05600D BnaA07g06010D BnaA07g06910D BnaA07g07160D BnaA07g08340D BnaA07g10250D BnaA07g11780D BnaA07g12480D
BnaA07g12590D BnaA07g12710D BnaA07g14290D BnaA07g14740D BnaA07g14930D BnaA07g15260D BnaA07g16140D BnaA07g16660D BnaA07g17510D BnaA07g18870D BnaA07g19180D BnaA07g19590D BnaA07g19960D BNAA07G20410D BnaA07g20510D BnaA07g21070D BnaA07g21800D BnaA07g22270D BnaA07g23380D BnaA07g23740D BnaA07g23830D BnaA07g24230D BnaA07g24600D BnaA07g26960D BnaA07g26970D
BnaA07g27120D BnaA07g27380D BnaA07g28220D BnaA07g28350D BnaA07g28500D BnaA07g28850D BnaA07g28860D BnaA07g29000D BnaA07g29620D BnaA07g29770D BnaA07g30260D BnaA07g30450D BnaA07g30570D BnaA07g30580D BnaA07g31140D BnaA07g31420D BnaA07g31430D BnaA07g31570D BNAA07G31700D BnaA07g31810D BnaA07g31960D BnaA07g31970D BnaA07g32320D BnaA07g32680D BnaA07g32690D
BNAA07G33880D BnaA07g34330D BnaA07g34490D BnaA07g34830D BnaA07g34930D BnaA07g34940D BnaA07g35660D BnaA07g36530D BnaA07g37380D BnaA07g37920D BnaA07g38210D BnaA07g39140D BnaA08g00420D BnaA08g00660D BnaA08g00670D BnaA08g01590D BnaA08g02470D BnaA08g02630D BnaA08g03260D BnaA08g03400D BnaA08g05140D BnaA08g05210D BnaA08g05300D BnaA08g05460D BnaA08g05630D
BnaA08g06060D BnaA08g07400D BnaA08g07690D BnaA08g08350D BnaA08g09310D BnaA08g10510D BnaA08g11150D BnaA08g11690D BnaA08g11770D BnaA08g12030D BnaA08g12900D BnaA08g13720D BnaA08g15290D BnaA08g15370D BnaA08g15690D BnaA08g16310D BnaA08g19690D BnaA08g19870D BnaA08g21130D BnaA08g22150D BnaA08g22160D BnaA08g22780D BnaA08g22910D BnaA08g23380D BnaA08g23510D
BnaA08g23520D BnaA08g24580D BnaA08g25500D BnaA08g25990D BnaA08g26810D BnaA08g27540D BnaA08g27600D BnaA08g27930D BnaA08g28060D BnaA08g28700D BnaA08g28710D BnaA08g29270D BnaA08g29280D BnaA08g29440D BnaA08g29810D BnaA08g29920D BnaA08g30570D BnaA08g30780D BnaA09g00170D BnaA09g00180D BnaA09g00250D BnaA09g00370D BnaA09g00600D BnaA09g00840D BnaA09g01040D
BnaA09g01050D BnaA09g01120D BNAA09G01150D BnaA09g01840D BnaA09g02540D BnaA09g02630D BnaA09g04780D BnaA09g05810D BnaA09g06540D BnaA09g06740D BnaA09g07240D BnaA09g07400D BNAA09G07830D BnaA09g07840D BnaA09g07980D BnaA09g09310D BnaA09g09480D BnaA09g11050D BnaA09g11260D BnaA09g13210D BnaA09g13710D BnaA09g13880D BnaA09g15290D BnaA09g15970D BnaA09g16400D
BnaA09g16930D BnaA09g19990D BnaA09g21590D BnaA09g22380D BnaA09g22660D BnaA09g23850D BnaA09g24240D BnaA09g24250D BnaA09g24370D BnaA09g24620D BnaA09g26010D BNAA09G26200D BnaA09g26210D BnaA09g26220D BnaA09g26390D BnaA09g26430D BnaA09g26860D BnaA09g26900D BnaA09g28830D BnaA09g29270D BnaA09g30330D BnaA09g31040D BnaA09g31410D BnaA09g31480D BnaA09g32020D
BnaA09g32460D BnaA09g33350D BNAA09G33770D BnaA09g34500D BnaA09g35280D BnaA09g35800D BNAA09G35810D BnaA09g35930D BnaA09g39770D BnaA09g40340D BnaA09g40370D BnaA09g40380D BnaA09g41620D BnaA09g41900D BnaA09g42140D BnaA09g43240D BnaA09g43450D BnaA09g44290D BnaA09g45970D BnaA09g48480D BnaA09g48580D BnaA09g48750D BnaA09g49210D BnaA09g49810D BnaA09g50020D
BnaA09g50940D BnaA09g50980D BnaA09g51070D BnaA09g51890D BnaA09g52740D BnaA09g52770D BnaA09g54270D BnaA09g55010D BnaA09g56590D BnaA09g57030D BnaA10g00280D BnaA10g01350D BnaA10g01620D BnaA10g02330D BnaA10g02630D BnaA10g02900D BnaA10g03060D BnaA10g04360D BnaA10g05810D BnaA10g05830D BnaA10g06420D BnaA10g06770D BnaA10g06860D BnaA10g07180D BnaA10g07440D
BnaA10g08760D BnaA10g08850D BnaA10g09390D BNAA10G09730D BnaA10g09860D BnaA10g10030D BnaA10g10300D BnaA10g10370D BnaA10g10430D BnaA10g10520D BnaA10g10530D BnaA10g11410D BnaA10g11780D BnaA10g11850D BnaA10g11860D BnaA10g12730D BnaA10g12860D BnaA10g12870D BnaA10g12940D BnaA10g13680D BnaA10g14280D BnaA10g14330D BnaA10g14340D BnaA10g15260D BnaA10g15270D
BnaA10g16490D BnaA10g17000D BnaA10g18300D BnaA10g21520D BnaA10g21760D BnaA10g21770D BnaA10g22450D BnaA10g23990D BnaA10g24550D BnaA10g25000D BnaA10g27220D BnaA10g27230D BnaA10g28420D BnaA10g29280D BNAA10G29610D BnaA10g29620D BnaA10g29820D BnaAnng00500D BnaAnng01280D BnaAnng03740D BNAANNG06500D BnaAnng07030D BnaAnng07040D BnaAnng07080D BnaAnng07370D
BnaAnng09030D BnaAnng09200D BnaAnng10600D BnaAnng12350D BnaAnng12520D BnaAnng12550D BnaAnng13670D BnaAnng14150D BnaAnng16340D BnaAnng17190D BnaAnng17230D BnaAnng17240D BnaAnng18500D BnaAnng19090D BnaAnng19630D BnaAnng20940D BnaAnng21240D BnaAnng21250D BnaAnng21710D BnaAnng21720D BnaAnng22560D BnaAnng23820D BnaAnng24110D BnaAnng26060D BnaAnng26340D
BnaAnng26430D BnaAnng26590D BnaAnng26610D BnaAnng27100D BnaAnng27350D BnaAnng27440D BnaAnng28650D BnaAnng29420D BnaAnng29430D BnaAnng30080D BnaAnng30290D BnaAnng31490D BnaAnng31680D BnaAnng32850D BnaAnng33260D BnaAnng36700D BnaAnng36710D BnaAnng37090D BnaAnng38260D BnaAnng38360D BnaAnng38870D BnaAnng39160D BNAANNG40190D BnaAnng40920D BnaC01g00370D
BnaC01g00680D BnaC01g00840D BnaC01g01570D BnaC01g02770D BnaC01g02910D BnaC01g02920D BnaC01g03120D BnaC01g03130D BnaC01g03270D BnaC01g03630D BnaC01g03790D BnaC01g04340D BnaC01g04780D BnaC01g06220D BnaC01g07180D BnaC01g07540D BnaC01g07600D BNAC01G08410D BNAC01G08560D BnaC01g08630D BnaC01g08640D BnaC01g09130D BnaC01g09210D BnaC01g09730D BnaC01g09810D
BnaC01g10130D BnaC01g10140D BnaC01g11850D BnaC01g12690D BnaC01g12810D BnaC01g14180D BnaC01g15750D BnaC01g15760D BnaC01g16050D BnaC01g16150D BnaC01g16810D BnaC01g17010D BnaC01g17040D BnaC01g17050D BnaC01g17490D BnaC01g17600D BnaC01g18530D BnaC01g18800D BnaC01g18820D BnaC01g19300D BNAC01G20890D BnaC01g21910D BnaC01g21920D BnaC01g21930D BnaC01g22850D
BnaC01g23010D BnaC01g23690D BnaC01g23800D BnaC01g24000D BnaC01g24110D BnaC01g26740D BnaC01g26830D BnaC01g29520D BnaC01g30070D BnaC01g30110D BnaC01g31510D BnaC01g31600D BnaC01g31650D BnaC01g31740D BnaC01g32310D BnaC01g32320D BnaC01g33880D BnaC01g34230D BnaC01g34520D BnaC01g35600D BnaC01g35950D BnaC01g36330D BnaC01g37190D BnaC01g37230D BnaC01g37240D
BnaC01g37330D BnaC01g37760D BnaC01g38360D BnaC01g38710D BnaC01g39060D BnaC01g39070D BnaC01g39450D BnaC01g39530D BnaC01g40570D BnaC01g41450D BnaC01g43040D BnaC01g43250D BnaC01g43870D BnaC01g44130D BnaC01g44250D BnaC01g44810D BnaC02g00060D BnaC02g00150D BnaC02g01490D BNAC02G02150D BnaC02g02150D BnaC02g02310D BnaC02g02370D BnaC02g03470D BnaC02g03850D
BnaC02g04420D BnaC02g04920D BnaC02g05760D BnaC02g05770D BnaC02g06060D BnaC02g06250D BnaC02g06560D BnaC02g06760D BnaC02g06870D BnaC02g06880D BnaC02g08270D BnaC02g09590D BnaC02g10210D BnaC02g10550D BnaC02g10970D BnaC02g10990D BnaC02g12410D BnaC02g12420D BnaC02g12870D BnaC02g13450D BnaC02g14400D BnaC02g14410D BnaC02g15280D BnaC02g16130D BnaC02g16670D
BnaC02g17150D BnaC02g17510D BnaC02g18930D BnaC02g21020D BnaC02g21180D BNAC02G21840D BnaC02g22930D BnaC02g23520D BnaC02g23680D BnaC02g24720D BnaC02g25200D BnaC02g25420D BnaC02g26920D BnaC02g27710D BnaC02g36690D BnaC02g37690D BnaC02g37700D BnaC02g38000D BNAC02G38620D BnaC02g39500D BnaC02g40920D BnaC02g42220D BnaC02g42410D BnaC02g42660D BnaC02g45160D
BnaC02g46320D BnaC02g47450D BnaC02g48140D BnaC02g48600D BnaC02g48820D BnaC02g48890D BnaC03g00320D BnaC03g00330D BnaC03g00660D BnaC03g00670D BnaC03g01060D BNAC03G02910D BnaC03g04830D BnaC03g04970D BnaC03g05000D BnaC03g05980D BnaC03g06090D BnaC03g06580D BNAC03G06590D BnaC03g06820D BnaC03g06850D BnaC03g06940D BnaC03g06970D BnaC03g08890D BnaC03g09040D
BnaC03g09370D BnaC03g09830D BnaC03g10520D BnaC03g10570D BnaC03g11030D BnaC03g11400D BnaC03g11410D BnaC03g11480D BnaC03g12870D BnaC03g13110D BnaC03g13170D BnaC03g15270D BnaC03g15510D BNAC03G16050D BnaC03g16190D BnaC03g16820D BnaC03g17400D BnaC03g17770D BnaC03g21300D BnaC03g21360D BnaC03g21380D BnaC03g22220D BnaC03g22740D BnaC03g23170D BnaC03g26430D
BnaC03g28450D BnaC03g28810D BnaC03g29230D BnaC03g29960D BnaC03g31400D BnaC03g31830D BnaC03g33000D BnaC03g33150D BnaC03g33280D BnaC03g35290D BnaC03g35880D BnaC03g37160D BnaC03g37510D BNAC03G37520D BnaC03g37850D BnaC03g38910D BnaC03g39000D BnaC03g39230D BnaC03g39380D BnaC03g41490D BnaC03g41920D BnaC03g42060D BnaC03g42780D BnaC03g43500D BnaC03g43990D
BnaC03g44190D BnaC03g44530D BnaC03g45850D BnaC03g47550D BnaC03g48070D BnaC03g49090D BnaC03g49180D BnaC03g49190D BNAC03G49490D BnaC03g49670D BnaC03g49920D BnaC03g49990D BnaC03g50000D BnaC03g50560D BnaC03g50570D BnaC03g50780D BnaC03g52250D BnaC03g52750D BnaC03g55290D BnaC03g55640D BnaC03g56630D BnaC03g57560D BnaC03g57570D BnaC03g57610D BnaC03g61380D
BnaC03g62520D BnaC03g65320D BnaC03g66050D BnaC03g66580D BNAC03G66930D BnaC03g67530D BnaC03g67900D BnaC03g68210D BnaC03g69350D BnaC03g70170D BnaC03g70180D BnaC03g70590D BnaC03g70610D BnaC03g70620D BnaC03g70780D BnaC03g71220D BnaC03g71420D BnaC03g73670D BnaC03g74230D BnaC03g75170D BnaC03g76260D BnaC03g76360D BnaC03g77120D BnaC04g00640D BnaC04g02910D
BnaC04g04100D BnaC04g04200D BnaC04g04450D BnaC04g04610D BnaC04g05620D BnaC04g05700D BnaC04g06100D BnaC04g06690D BnaC04g06790D BNAC04G06810D BnaC04g08030D BnaC04g08040D BnaC04g08680D BnaC04g09630D BNAC04G09820D BnaC04g10590D BnaC04g11750D BnaC04g11760D BnaC04g12300D BnaC04g13510D BnaC04g17620D BnaC04g20660D BnaC04g21400D BnaC04g21740D BnaC04g22370D
BnaC04g23500D BnaC04g23960D BnaC04g26090D BnaC04g26460D BnaC04g27370D BnaC04g28700D BnaC04g30020D BnaC04g31640D BnaC04g31650D BnaC04g32900D BnaC04g33500D BnaC04g33730D BnaC04g33800D BnaC04g35880D BnaC04g36110D BnaC04g36410D BnaC04g37240D BnaC04g37860D BNAC04G41920D BnaC04g42720D BNAC04G43590D BnaC04g44700D BnaC04g45740D BnaC04g46360D BnaC04g46370D
BnaC04g47070D BnaC04g47200D BnaC04g47450D BnaC04g47730D BnaC04g48170D BnaC04g50190D BnaC04g50490D BnaC04g50550D BnaC04g50850D BnaC04g51630D BnaC04g52010D BnaC04g52840D BnaC04g53120D BnaC04g53530D BnaC04g54380D BnaC04g54470D BnaC04g54480D BnaC04g55220D BnaC04g55380D BnaC04g56150D BnaC04g56620D BnaC04g56880D BnaC05g00370D BnaC05g00500D BnaC05g01510D
BnaC05g02610D BnaC05g02930D BnaC05g03130D BnaC05g04590D BnaC05g05540D BnaC05g06780D BnaC05g07170D BnaC05g07180D BnaC05g07230D BnaC05g08080D BnaC05g08090D BnaC05g08430D BnaC05g08700D BnaC05g10140D BNAC05G10150D BnaC05g10520D BnaC05g11100D BnaC05g12050D BNAC05G13390D BnaC05g13400D BnaC05g14000D BnaC05g14370D BnaC05g14720D BnaC05g14870D BnaC05g14880D
BNAC05G15020D BnaC05g15310D BnaC05g16990D BNAC05G17000D BnaC05g17190D BnaC05g18100D BnaC05g18220D BnaC05g19820D BnaC05g22350D BnaC05g23190D BNAC05G23200D BnaC05g23530D BnaC05g23700D BnaC05g24200D BnaC05g24260D BnaC05g25650D BnaC05g26170D BnaC05g27960D BnaC05g28620D BnaC05g29830D BnaC05g29840D BnaC05g30200D BnaC05g31270D BnaC05g31840D BnaC05g32990D
BnaC05g33820D BnaC05g34120D BnaC05g34130D BnaC05g36400D BnaC05g36470D BnaC05g37250D BnaC05g37390D BnaC05g37450D BnaC05g38110D BnaC05g38330D BnaC05g38340D BnaC05g39310D BnaC05g40060D BnaC05g40210D BnaC05g41040D BnaC05g41650D BnaC05g42350D BnaC05g42360D BnaC05g42850D BnaC05g43300D BnaC05g43310D BnaC05g44500D BnaC05g44850D BnaC05g44860D BnaC05g46200D
BnaC05g46210D BnaC05g47070D BnaC05g47260D BnaC05g48030D BnaC05g48490D BnaC05g48600D BnaC05g49350D BnaC05g49650D BnaC05g49950D BnaC05g50160D BnaC06g01770D BnaC06g03630D BnaC06g04090D BnaC06g04530D BnaC06g06480D BnaC06g06790D BnaC06g06980D BnaC06g07960D BnaC06g12130D BnaC06g12530D BnaC06g12900D BnaC06g14250D BnaC06g14670D BnaC06g15760D BnaC06g16250D
BnaC06g16260D BnaC06g17370D BnaC06g18340D BnaC06g18840D BnaC06g19790D BnaC06g19950D BnaC06g20160D BnaC06g20190D BnaC06g20320D BnaC06g21530D BnaC06g23080D BnaC06g23110D BnaC06g24550D BnaC06g24690D BnaC06g27420D BnaC06g29440D BnaC06g29450D BNAC06G30030D BnaC06g30360D BnaC06g30650D BnaC06g30880D BnaC06g31070D BnaC06g31890D BnaC06g32100D BNAC06G33710D
BnaC06g35220D BnaC06g35230D BnaC06g35390D BNAC06G35550D BnaC06g35690D BnaC06g35860D BnaC06g36210D BnaC06g36350D BnaC06g36360D BnaC06g36400D BnaC06g36770D BnaC06g38000D BnaC06g38480D BnaC06g38510D BnaC06g39100D BnaC06g39330D BnaC06g39450D BnaC06g39510D BnaC06g39740D BnaC06g39860D BnaC06g40600D BnaC06g41010D BnaC06g41070D BnaC06g41080D BnaC06g42540D
BnaC06g42920D BnaC06g43380D BnaC06g43850D BnaC06g43860D BnaC06g43900D BNAC07G00210D BnaC07g00560D BnaC07g01380D BnaC07g03410D BnaC07g03660D BnaC07g03710D BnaC07g05160D BnaC07g05510D BnaC07g05630D BnaC07g06560D BnaC07g06930D BnaC07g07150D BnaC07g07320D BnaC07g07330D BnaC07g10690D BNAC07G11000D BnaC07g12470D BnaC07g13450D BnaC07g14110D BnaC07g14340D
BnaC07g14460D BnaC07g15730D BnaC07g16640D BnaC07g17230D BNAC07G17630D BnaC07g20000D BNAC07G20350D BNAC07G20380D BnaC07g20530D BnaC07g20690D BNAC07G24080D BnaC07g24990D BnaC07g26800D BnaC07g27030D BnaC07g27580D BnaC07g27910D BnaC07g29660D BnaC07g29710D BnaC07g30160D BnaC07g30170D BnaC07g30380D BnaC07g30500D BnaC07g31950D BnaC07g33530D BnaC07g33540D
BnaC07g34400D BnaC07g36250D BnaC07g36750D BnaC07g37550D BnaC07g37710D BnaC07g40770D BNAC07G42900D BnaC07g43140D BNAC07G43780D BnaC07g45150D BnaC07g47800D BNAC07G48590D BnaC07g48600D BnaC08g00730D BnaC08g00970D BnaC08g01870D BnaC08g01880D BnaC08g02880D BnaC08g05120D BnaC08g05160D BnaC08g07650D BnaC08g07680D BnaC08g07970D BnaC08g07980D BnaC08g08450D
BnaC08g08720D BnaC08g09760D BnaC08g10110D BnaC08g12230D BnaC08g13230D BnaC08g14420D BnaC08g14670D BnaC08g15760D BnaC08g16080D BnaC08g16090D BnaC08g17020D BnaC08g17030D BnaC08g17770D BnaC08g17930D BnaC08g18090D BnaC08g18670D BnaC08g19430D BnaC08g19670D BnaC08g20010D BnaC08g21620D BnaC08g22140D BnaC08g22840D BnaC08g24190D BNAC08G24520D BnaC08g25440D
BnaC08g26610D BnaC08g26740D BnaC08g27240D BnaC08g27310D BnaC08g28340D BnaC08g28500D BnaC08g29700D BnaC08g29710D BnaC08g31010D BnaC08g31040D BnaC08g32100D BnaC08g32310D BnaC08g32660D BnaC08g32720D BnaC08g32810D BnaC08g32820D BnaC08g34190D BnaC08g34300D BnaC08g34390D BnaC08g35240D BnaC08g35370D BnaC08g35700D BnaC08g35840D BnaC08g36830D BnaC08g36920D
BnaC08g42510D BnaC08g43010D BnaC08g43510D BnaC08g43540D BnaC08g45710D BnaC08g45780D BnaC08g46660D BnaC08g46750D BnaC08g46760D BNAC08G47370D BnaC08g48140D BnaC08g48150D BnaC08g48810D BnaC08g50010D BnaC08g50170D BnaC09g00190D BnaC09g00300D BnaC09g00760D BnaC09g01250D BnaC09g01310D BNAC09G02000D BnaC09g02080D BnaC09g04250D BnaC09g04610D BnaC09g05410D
BnaC09g06250D BnaC09g06260D BnaC09g07110D BNAC09G07320D BNAC09G07980D BnaC09g07990D BnaC09g08130D BnaC09g09570D BnaC09g09630D BnaC09g12580D BnaC09g15650D BnaC09g17480D BnaC09g17930D BnaC09g18020D BnaC09g22320D BnaC09g23850D BnaC09g24710D BnaC09g26240D BnaC09g26260D BNAC09G27330D BnaC09g28300D BnaC09g28310D BnaC09g28410D BnaC09g28480D BNAC09G29020D
BNAC09G29030D BnaC09g29820D BnaC09g29930D BnaC09g30590D BnaC09g31420D BnaC09g31770D BnaC09g32180D BnaC09g32300D BNAC09G32490D BnaC09g33600D BnaC09g33950D BnaC09g35080D BnaC09g35270D BnaC09g35280D BnaC09g35410D BnaC09g35420D BnaC09g36190D BnaC09g36600D BnaC09g37690D BnaC09g37700D BnaC09g38550D BnaC09g41370D BnaC09g41470D BnaC09g41830D BnaC09g42760D
BnaC09g42770D BnaC09g43450D BnaC09g44950D BnaC09g45620D BnaC09g46310D BNAC09G46320D BnaC09g47020D BnaC09g47390D BnaC09g48610D BnaC09g49440D BnaC09g49920D BnaC09g50080D BnaC09g50530D BNAC09G51790D BnaC09g53000D BnaC09g53220D BNAC09G53260D BnaCnng00150D BnaCnng00350D BnaCnng01900D BnaCnng01910D BnaCnng03040D BnaCnng03130D BnaCnng03140D BnaCnng03550D
BnaCnng03560D BnaCnng03710D BnaCnng06150D BnaCnng06160D BnaCnng06170D BnaCnng08710D BnaCnng09450D BnaCnng09510D BnaCnng10130D BnaCnng10830D BnaCnng11490D BnaCnng13310D BnaCnng13750D BnaCnng14320D BnaCnng14370D BnaCnng16620D BnaCnng16690D BnaCnng17810D BnaCnng19520D BnaCnng21490D BnaCnng22370D BnaCnng24170D BnaCnng24180D BnaCnng26370D BnaCnng27850D
BnaCnng28090D BnaCnng28490D BnaCnng28690D BnaCnng29110D BnaCnng29160D BnaCnng31630D BnaCnng31850D BnaCnng31860D BnaCnng31870D BnaCnng32090D BnaCnng32920D BnaCnng36290D BnaCnng36300D BnaCnng37450D BnaCnng37720D BnaCnng37980D BnaCnng40810D BnaCnng41800D BnaCnng41870D BnaCnng42010D BnaCnng42410D BnaCnng42770D BnaCnng43240D BnaCnng43250D BnaCnng44730D
BnaCnng44740D BnaCnng45930D BnaCnng46680D BnaCnng47240D BnaCnng50260D BnaCnng50490D BnaCnng50890D BnaCnng50900D BNACNNG51420D BnaCnng52300D BnaCnng53190D BnaCnng53210D BnaCnng54090D BnaCnng55020D BnaCnng55070D BnaCnng55440D BnaCnng57820D BnaCnng58050D BnaCnng60850D BNACNNG61470D BnaCnng63200D BnaCnng63290D BnaCnng63310D BnaCnng63830D BnaCnng65680D
BnaCnng65760D BnaCnng76740D BnaCnng77370D BnaUnng01150D BnaUnng02270D BnaUnng04360D

Regulon: BnaC05g24270D targets
